Lipid IV(A) biosynthesis in Pedobacter ginsenosidimutans

Class: Glycolipid biosynthesis. Proteins placed by automatic annotation (unreviewed entries).

Sub-pathway: lipid IV(A) from (3R)-3-hydroxytetradecanoyl-[acyl-carrier-protein] and UDP-N-acetyl-alpha-D-glucosamine
Step 2 of 6: UDP-3-O-acyl-N-acetylglucosamine deacetylase (EC 3.5.1.108); 3-hydroxyacyl-[acyl-carrier-protein] dehydratase (EC 4.2.1.59). Genes: fabZ (ASU31_03735, A0A0T5VV40)
  a UDP-3-O-[(3R)-3-hydroxyacyl]-N-acetyl-alpha-D-glucosamine + H2O = a UDP-3-O-[(3R)-3-hydroxyacyl]-alpha-D-glucosamine + acetate [RHEA:67816]
  a (3R)-hydroxyacyl-[ACP] = a (2E)-enoyl-[ACP] + H2O [RHEA:13097]
Step 6 of 6: tetraacyldisaccharide 4'-kinase (EC 2.7.1.130). Genes: lpxK (ASU31_09520, A0A0T5VRC0)
  a lipid A disaccharide + ATP = a lipid IVA + ADP + H(+) [RHEA:67840]
